Organism: Chenopodium quinoa
Source: MapMan bin assignment (PLAZA 5.0)

Component ELF7/PAF1 (2):
- AUR62031914
- AUR62022205

Component VIP4/LEO1 (2):
LOC110700684, LOC110726356

Component VIP5/RTF1 (4):
- AUR62016972
- AUR62020979
- AUR62014784
- AUR62043193

Component VIP6/CTR9 (2):
- LOC110715936 (protein CTR9 homolog)
- LOC110682989 (protein CTR9 homolog)

Component CDC73/PHP (2):
- AUR62033670
- LOC110684821 (protein CDC73 homolog)

Component VIP3/SKI8 (2):
- LOC110685481 (WD repeat-containing protein VIP3-like)
- LOC110724434 (WD repeat-containing protein VIP3-like)

MapMan bin: RNA biosynthesis > RNA polymerase II-dependent transcription > transcription elongation > PAF1C transcription initiation and elongation complex
Identifier: 15.3.5.1
Parent bin: RNA biosynthesis > RNA polymerase II-dependent transcription > transcription elongation
Child terms with annotated genes: RNA biosynthesis > RNA polymerase II-dependent transcription > transcription elongation > PAF1C transcription initiation and elongation complex > component ELF7/PAF1 (2); RNA biosynthesis > RNA polymerase II-dependent transcription > transcription elongation > PAF1C transcription initiation and elongation complex > component VIP4/LEO1 (2); RNA biosynthesis > RNA polymerase II-dependent transcription > transcription elongation > PAF1C transcription initiation and elongation complex > component VIP5/RTF1 (4); RNA biosynthesis > RNA polymerase II-dependent transcription > transcription elongation > PAF1C transcription initiation and elongation complex > component VIP6/CTR9 (2); RNA biosynthesis > RNA polymerase II-dependent transcription > transcription elongation > PAF1C transcription initiation and elongation complex > component CDC73/PHP (2); RNA biosynthesis > RNA polymerase II-dependent transcription > transcription elongation > PAF1C transcription initiation and elongation complex > component VIP3/SKI8 (2)
